# Benzoate degradation - Pseudomonas solani Sm006
KEGG pathway psoa00362
Organism: Pseudomonas solani Sm006 (Prokaryotes > Bacteria > other Gammaproteobacteria > Pseudomonas)
Projected from a reference pathway through KEGG orthologs, so not all of it need apply to this organism.
Class: Metabolism > Xenobiotics biodegradation and metabolism

Catechol ortho-cleavage, catechol => 3-oxoadipate (module M00568, complete in this genome)
(1) Catechol => cis,cis-Muconate. Catechol + Oxygen <=> cis,cis-Muconate (R00817, EC 1.13.11.1). Catalysed by catechol 1,2-dioxygenase: catA (PSm6_49400).
(2) cis,cis-Muconate <=> (S)-5-Oxo-2,5-dihydrofuran-2-acetate (R06989, EC 5.5.1.1). Catalysed by muconate cycloisomerase: catB (PSm6_49380).
(3) (S)-5-Oxo-2,5-dihydrofuran-2-acetate <=> 2-Oxo-2,3-dihydrofuran-5-acetate (R06990, EC 5.3.3.4). Catalysed by muconolactone D-isomerase: catC (PSm6_49390).
(4) 2-Oxo-2,3-dihydrofuran-5-acetate => 3-Oxoadipate. 2-Oxo-2,3-dihydrofuran-5-acetate + H2O <=> 3-Oxoadipate (R02991, EC 3.1.1.24). Catalysed by 3-oxoadipate enol-lactonase: PSm6_19720, PSm6_53040.

Further reactions
  Cyclohexane-1-carboxylate => trans-4-Hydroxycyclohexanecarboxylate. Cyclohexane-1-carboxylate + 2 Reduced ferredoxin + Oxygen + 2 H+ <=> trans-4-Hydroxycyclohexanecarboxylate + 2 Oxidized ferredoxin + H2O (R13327, EC 1.14.15.40). Catalysed by ferredoxin, 2Fe-2S: fdx (PSm6_09300).
  2-Hydroxy-2,4-pentadienoate => 4-Hydroxy-2-oxopentanoate. 2-Hydroxy-2,4-pentadienoate + H2O <=> 4-Hydroxy-2-oxopentanoate (R02601, EC 4.2.1.80). Catalysed by 2-keto-4-pentenoate hydratase: mhpD (PSm6_34060).
  4-Hydroxy-2-oxopentanoate => Acetaldehyde + Pyruvate. Acetaldehyde + Pyruvate <=> 4-Hydroxy-2-oxopentanoate (R00750, EC 4.1.3.39). Catalysed by 4-hydroxy 2-oxovalerate aldolase: mhpE (PSm6_34040).
  Acetaldehyde <=> Acetyl-CoA. Acetaldehyde + CoA + NAD+ <=> Acetyl-CoA + NADH + H+ (R00228, EC 1.2.1.10). Catalysed by acetaldehyde dehydrogenase: mhpF (PSm6_34050).
  2-Hydroxymuconate semialdehyde => 2-Hydroxymuconate. 2-Hydroxymuconate semialdehyde + NAD+ + H2O <=> 2-Hydroxymuconate + NADH + H+ (R02762, EC 1.2.1.85). Catalysed by aminomuconate-semialdehyde/2-hydroxymuconate-6-semialdehyde dehydrogenase: PSm6_34070.
  2-Hydroxymuconate <=> gamma-Oxalocrotonate (R03966, EC 5.3.2.6). Catalysed by 4-oxalocrotonate tautomerase: PSm6_51360.
  gamma-Oxalocrotonate => 2-Hydroxy-2,4-pentadienoate. gamma-Oxalocrotonate <=> 2-Hydroxy-2,4-pentadienoate + CO2 (R02602, EC 4.1.1.77). Catalysed by 2-oxo-3-hexenedioate decarboxylase: PSm6_34030.
  3-Oxoadipyl-CoA => Succinyl-CoA + Acetyl-CoA. Succinyl-CoA + Acetyl-CoA <=> CoA + 3-Oxoadipyl-CoA (R00829, EC 2.3.1.16, 2.3.1.174). Catalysed by acetyl-CoA acyltransferase: PSm6_04040, fadA (PSm6_38850), PSm6_43360; 3-oxoadipyl-CoA thiolase: PSm6_50330, pcaF (PSm6_53060).
  3,4-Dihydroxybenzoate => 3-Carboxy-cis,cis-muconate. 3,4-Dihydroxybenzoate + Oxygen <=> 3-Carboxy-cis,cis-muconate (R01631, EC 1.13.11.3). Catalysed by protocatechuate 3,4-dioxygenase, alpha subunit: pcaG (PSm6_53190); protocatechuate 3,4-dioxygenase, beta subunit: PSm6_53200.
  3-Carboxy-cis,cis-muconate => 2-Carboxy-2,5-dihydro-5-oxofuran-2-acetate. 2-Carboxy-2,5-dihydro-5-oxofuran-2-acetate <=> 3-Carboxy-cis,cis-muconate (R03307, EC 5.5.1.2). Catalysed by 3-carboxy-cis,cis-muconate cycloisomerase: pcaB (PSm6_53050).
  2-Carboxy-2,5-dihydro-5-oxofuran-2-acetate <=> 2-Oxo-2,3-dihydrofuran-5-acetate. 2-Carboxy-2,5-dihydro-5-oxofuran-2-acetate <=> 2-Oxo-2,3-dihydrofuran-5-acetate + CO2 (R03470, EC 4.1.1.44). Catalysed by 4-carboxymuconolactone decarboxylase: PSm6_11510, PSm6_32020, PSm6_53030.
  4-Hydroxybenzoyl-CoA => 4-Hydroxybenzoate. 4-Hydroxybenzoyl-CoA + H2O <=> 4-Hydroxybenzoate + CoA (R01301, EC 3.1.2.23). Catalysed by 4-hydroxybenzoyl-CoA thioesterase: PSm6_06260.
  3-Hydroxypimeloyl-CoA => 3-Oxopimeloyl-CoA. 3-Hydroxypimeloyl-CoA + NAD+ <=> 3-Oxopimeloyl-CoA + NADH + H+ (R05305, EC 1.1.1.35). Catalysed by 3-hydroxyacyl-CoA dehydrogenase / enoyl-CoA hydratase / 3-hydroxybutyryl-CoA epimerase: PSm6_59350; 3-hydroxyacyl-CoA dehydrogenase / enoyl-CoA hydratase / 3-hydroxybutyryl-CoA epimerase / enoyl-CoA isomerase: fadB (PSm6_38840).
  3-Oxopimeloyl-CoA => Glutaryl-CoA. 3-Oxopimeloyl-CoA + CoA <=> Glutaryl-CoA + Acetyl-CoA (R05586, EC 2.3.1.16). Catalysed by acetyl-CoA acyltransferase: PSm6_04040, fadA, PSm6_43360.
  Glutaryl-CoA => Crotonoyl-CoA. Glutaryl-CoA + Electron-transferring flavoprotein <=> Crotonoyl-CoA + Reduced electron-transferring flavoprotein + CO2 (R02488, EC 1.3.8.6). Catalysed by glutaryl-CoA dehydrogenase: gcdH (PSm6_18850).
  Crotonoyl-CoA => (S)-3-Hydroxybutanoyl-CoA. (S)-3-Hydroxybutanoyl-CoA <=> Crotonoyl-CoA + H2O (R03026, EC 4.2.1.17). Catalysed by enoyl-CoA hydratase: PSm6_34800, paaF (PSm6_50370); 3-hydroxyacyl-CoA dehydrogenase / enoyl-CoA hydratase / 3-hydroxybutyryl-CoA epimerase: PSm6_59350; 3-hydroxyacyl-CoA dehydrogenase / enoyl-CoA hydratase / 3-hydroxybutyryl-CoA epimerase / enoyl-CoA isomerase: fadB.
  (S)-3-Hydroxybutanoyl-CoA => Acetoacetyl-CoA. (S)-3-Hydroxybutanoyl-CoA + NADP+ <=> Acetoacetyl-CoA + NADPH + H+ (R01976, EC 1.1.1.157). Catalysed by 3-hydroxybutyryl-CoA dehydrogenase: PSm6_34810, PSm6_49420, PSm6_50350.
  Acetoacetyl-CoA => Acetyl-CoA. 2 Acetyl-CoA <=> CoA + Acetoacetyl-CoA (R00238, EC 2.3.1.16, 2.3.1.9). Catalysed by acetyl-CoA C-acetyltransferase: atoB_1 (PSm6_03880), PSm6_10940, PSm6_12510, PSm6_13320, atoB_2 (PSm6_44950), PSm6_53570, PSm6_59360; acetyl-CoA acyltransferase: PSm6_04040, fadA, PSm6_43360.
  Benzoate => (1R,6S)-1,6-Dihydroxycyclohexa-2,4-diene-1-carboxylate. Benzoate + NADH + H+ + Oxygen <=> (1R,6S)-1,6-Dihydroxycyclohexa-2,4-diene-1-carboxylate + NAD+ (R05621, EC 1.14.12.10). Catalysed by benzoate/toluate 1,2-dioxygenase subunit alpha: xylX (PSm6_53140); benzoate/toluate 1,2-dioxygenase subunit beta: xylY (PSm6_53130); benzoate/toluate 1,2-dioxygenase reductase component: xylZ (PSm6_53120).
  (1R,6S)-1,6-Dihydroxycyclohexa-2,4-diene-1-carboxylate => Catechol. (1R,6S)-1,6-Dihydroxycyclohexa-2,4-diene-1-carboxylate + NAD+ <=> Catechol + NADH + CO2 + H+ (R00813, EC 1.3.1.25). Catalysed by dihydroxycyclohexadiene carboxylate dehydrogenase: xylL (PSm6_53110).
  Benzoate => (1R,6S)-1,6-Dihydroxycyclohexa-2,4-diene-1-carboxylate. Benzoate + NADPH + H+ + Oxygen <=> (1R,6S)-1,6-Dihydroxycyclohexa-2,4-diene-1-carboxylate + NADP+ (R05622, EC 1.14.12.10). Catalysed by benzoate/toluate 1,2-dioxygenase subunit alpha: xylX; benzoate/toluate 1,2-dioxygenase subunit beta: xylY; benzoate/toluate 1,2-dioxygenase reductase component: xylZ.

Compounds on the reference map, across all species
Pyruvate; Acetyl-CoA; Oxaloacetate; Acetaldehyde; Catechol; Succinyl-CoA; Phenol; 4-Hydroxybenzoate; Benzoate; 2,3-Dihydroxybenzoate; 3,4-Dihydroxybenzoate; Acetoacetyl-CoA; Benzoyl-CoA; Glutaryl-CoA; Hydroquinone; 3-Hydroxybenzoate; 2-Hydroxy-2,4-pentadienoate; 2,5-Dihydroxybenzoate; 2-Hydroxymuconate semialdehyde; 3-Oxoadipate; Crotonoyl-CoA; Pimeloyl-CoA; (S)-3-Hydroxybutanoyl-CoA; 3-Carboxy-cis,cis-muconate; 2-Carboxy-2,5-dihydro-5-oxofuran-2-acetate; Benzene; Resorcinol; 2-Maleylacetate; 3-Oxoadipyl-CoA; Glutaconyl-1-CoA; cis,cis-Muconate; 2-Hydroxymuconate; 4-Methoxybenzoate; Benzene-1,2,4-triol; 4-Hydroxybenzoyl-CoA; gamma-Oxalocrotonate; 2-Oxo-2,3-dihydrofuran-5-acetate; 4-Hydroxy-2-oxopentanoate; 2-Pyrone-4,6-dicarboxylate; 3-Hydroxy-cis,cis-muconate; 4-Oxocyclohexanecarboxylate; cis-1,2-Dihydrobenzene-1,2-diol; 4-Carboxy-4-hydroxy-2-oxoadipate; (1E,3E)-4-Hydroxybuta-1,3-diene-1,2,4-tricarboxylate; trans-4-Hydroxycyclohexanecarboxylate; (1E)-4-Oxobut-1-ene-1,2,4-tricarboxylate; 3-Carboxy-2-hydroxymuconate semialdehyde; 4-Carboxy-2-hydroxymuconate semialdehyde; 3-Carboxy-2,5-dihydro-5-oxofuran-2-acetate; 2-Hydroxy-2-hydropyrone-4,6-dicarboxylate; Parapyruvate; 4-Methylene-2-oxoglutarate; (1R,6S)-1,6-Dihydroxycyclohexa-2,4-diene-1-carboxylate; Cyclohexa-1,5-diene-1-carbonyl-CoA; 2-Aminobenzenesulfonate; 3-Sulfocatechol; 3-Hydroxypimeloyl-CoA; 3-Oxopimeloyl-CoA; 6-Carboxyhex-2-enoyl-CoA; 6-Hydroxycyclohex-1-ene-1-carbonyl-CoA; Cyclohexa-2,5-diene-1-carbonyl-CoA; Cyclohexa-1,4-diene-1-carbonyl-CoA; Cyclohex-1-ene-1-carbonyl-CoA; 2-Hydroxycyclohexane-1-carbonyl-CoA; 2-Oxocyclohexane-1-carbonyl-CoA; 6-Oxocyclohex-1-ene-1-carbonyl-CoA; Cyclohexane-1-carboxylate; Cyclohexane-1-carbonyl-CoA; 5-Carboxy-2-pentenoyl-CoA; (S)-5-Oxo-2,5-dihydrofuran-2-acetate; 3,4-Didehydroadipyl-CoA; 3,4-Didehydroadipyl-CoA semialdehyde; 2,3-Epoxy-2,3-dihydrobenzoyl-CoA; 2,6-Dihydroxybenzoate; cis-4-Hydroxycyclohexane-1-carboxylate; 4-Oxocyclohex-2-ene-1-carboxylate; 4-Oxocyclohex-2,5-dienecarboxylate

Modules complete in this genome
  Benzoate degradation, benzoate => catechol / methylbenzoate => methylcatechol (M00551)
  Catechol ortho-cleavage, catechol => 3-oxoadipate (M00568)

Related pathways
  Glycolysis / Gluconeogenesis; Citrate cycle (TCA cycle); Tyrosine metabolism; Phenylalanine metabolism; Chlorocyclohexane and chlorobenzene degradation; Aminobenzoate degradation; Folate biosynthesis
